FoF1-type ATP synthase in Parashewanella tropica MEBiC05444

Genome GCF_004358445.1 (Gammaproteobacteria); 9 of 12 orthologous groups present.

- AtpA, FoF1-type ATP synthase, alpha subunit (COG0056; EC 7.1.2.2): E2H97_RS18650 (WP_121837927.1, 513 aa)
  ATP + H2O + 4 H(+)(in) = ADP + phosphate + 5 H(+)(out)
- AtpD, FoF1-type ATP synthase, beta subunit (COG0055; EC 7.1.2.2): E2H97_RS18640 (WP_133408509.1, 461 aa)
  ATP + H2O + 4 H(+)(in) = ADP + phosphate + 5 H(+)(out)
- AtpG, FoF1-type ATP synthase, gamma subunit (COG0224; EC 7.1.2.2): E2H97_RS18645 (WP_133408510.1, 288 aa)
  ATP + H2O + 4 H(+)(in) = ADP + phosphate + 5 H(+)(out)
- AtpH, FoF1-type ATP synthase, delta subunit (COG0712; EC 7.1.2.2): E2H97_RS18655 (WP_133408511.1, 177 aa)
  ATP + H2O + 4 H(+)(in) = ADP + phosphate + 5 H(+)(out)
- AtpC, FoF1-type ATP synthase, epsilon subunit (COG0355; EC 7.1.2.2): E2H97_RS18635 (WP_133408508.1, 142 aa)
  ATP + H2O + 4 H(+)(in) = ADP + phosphate + 5 H(+)(out)
- AtpB, FoF1-type ATP synthase, membrane subunit a (COG0356; EC 7.1.2.2): E2H97_RS18670 (WP_133408513.1, 264 aa)
  ATP + H2O + 4 H(+)(in) = ADP + phosphate + 5 H(+)(out)
- AtpF, FoF1-type ATP synthase, membrane subunit b or b' (COG0711; EC 7.1.2.2): E2H97_RS18660 (WP_133408512.1, 156 aa)
  ATP + H2O + 4 H(+)(in) = ADP + phosphate + 5 H(+)(out)
- AtpE, FoF1-type ATP synthase, membrane subunit c/Archaeal/vacuolar-type H+-ATPase, subunit K (COG0636; EC 7.1.2.2): E2H97_RS18665 (WP_121837924.1, 83 aa)
  ATP + H2O + 4 H(+)(in) = ADP + phosphate + 5 H(+)(out)
- AtpI, FoF1-type ATP synthase accessory protein AtpI (COG3312; EC 7.1.2.2): E2H97_RS18675 (WP_133408514.1, 127 aa)
  ATP + H2O + 4 H(+)(in) = ADP + phosphate + 5 H(+)(out)
Not found in this genome: AtpZ (COG5336), Atp1 (COG5756), AtpR (COG5757)
